Pyrimidine metabolism in Aliivibrio sp.
Subsystem of Aliivibrio_sp__A16_bc60__testmultiplegenomes_RAST_fbamodel_SEED_model (TheMEMOLab/SalmonMicrobialGenomeAtlas_SMGA), a genome-scale metabolic model of Aliivibrio sp.. It holds 64 reactions and 36 genes.
The model file names no subsystems; reactions are grouped by the subsystem or pathway that their identifiers have in BiGG, VMH, KEGG or MetaCyc, so a group may be only a fragment of its pathway.

1. ATP:CMP phosphotransferase, EC 2.7.4.14, 2.7.4.25
   ATP + CMP + H+ <=> ADP + CDP  (cytosol_0)
   Genes: Aliivibrio_sp._A16_bc60__testmultiplegenomes.RAST.CDS.2536

2. 2'-Deoxycytidine diphosphate:oxidized-thioredoxin 2'-oxidoreductase, EC 1.17.4.1
   CDP + trdrd => H2O + dCDP + trdox  (cytosol_0)
   Genes: Aliivibrio_sp._A16_bc60__testmultiplegenomes.RAST.CDS.1830 or Aliivibrio_sp._A16_bc60__testmultiplegenomes.RAST.CDS.1831

3. ATP dCDP phosphotransferase, EC 2.7.4.6
   ATP + dCDP <=> ADP + dCTP  (cytosol_0)
   Genes: Aliivibrio_sp._A16_bc60__testmultiplegenomes.RAST.CDS.1227

4. dCTP:cytidine 5'-phosphotransferase, EC 2.7.1.48
   dCTP + Cytidine <=> CMP + H+ + dCDP  (cytosol_0)
   Genes: Aliivibrio_sp._A16_bc60__testmultiplegenomes.RAST.CDS.2528

5. ATP dCMP phosphotransferase, EC 2.7.4.14, 2.7.4.25
   ATP + H+ + dCMP <=> ADP + dCDP  (cytosol_0)
   Genes: Aliivibrio_sp._A16_bc60__testmultiplegenomes.RAST.CDS.2536

6. dCTP:uridine 5'-phosphotransferase, EC 2.7.1.48
   Uridine + dCTP <=> H+ + UMP + dCDP  (cytosol_0)
   Genes: Aliivibrio_sp._A16_bc60__testmultiplegenomes.RAST.CDS.2528

7. dATP:uridine 5'-phosphotransferase, EC 2.7.1.48
   dATP + Uridine <=> H+ + UMP + dADP  (cytosol_0)
   Genes: Aliivibrio_sp._A16_bc60__testmultiplegenomes.RAST.CDS.2528

8. Uridine 5'-monophosphate phosphohydrolase, EC 3.1.3.5
   H2O + UMP => Phosphate + Uridine  (cytosol_0)
   Genes: (Aliivibrio_sp._A16_bc60__testmultiplegenomes.RAST.CDS.90 or Aliivibrio_sp._A16_bc60__testmultiplegenomes.RAST.CDS.666) or (Aliivibrio_sp._A16_bc60__testmultiplegenomes.RAST.CDS.2125 or Aliivibrio_sp._A16_bc60__testmultiplegenomes.RAST.CDS.3541 or Aliivibrio_sp._A16_bc60__testmultiplegenomes.RAST.CDS.2217 or Aliivibrio_sp._A16_bc60__testmultiplegenomes.RAST.CDS.1399) or Aliivibrio_sp._A16_bc60__testmultiplegenomes.RAST.CDS.90

9. dTTP:uridine 5'-phosphotransferase, EC 2.7.1.48
   Uridine + TTP => H+ + UMP + dTDP  (cytosol_0)
   Genes: Aliivibrio_sp._A16_bc60__testmultiplegenomes.RAST.CDS.2528

10. dGTP:uridine 5'-phosphotransferase, EC 2.7.1.48
   dGTP + Uridine <=> H+ + UMP + dGDP  (cytosol_0)
   Genes: Aliivibrio_sp._A16_bc60__testmultiplegenomes.RAST.CDS.2528

11. ATP UMP phosphotransferase, EC 2.7.4.14, 2.7.4.22, 2.7.4.4
   ATP + H+ + UMP <=> ADP + UDP  (cytosol_0)
   Genes: Aliivibrio_sp._A16_bc60__testmultiplegenomes.RAST.CDS.14

12. dUTP:uridine 5'-phosphotransferase, EC 2.7.1.48
   Uridine + dUTP <=> H+ + UMP + dUDP  (cytosol_0)
   Genes: Aliivibrio_sp._A16_bc60__testmultiplegenomes.RAST.CDS.2528

13. ITP:uridine 5'-phosphotransferase, EC 2.7.1.48
   ITP + Uridine <=> H+ + IDP + UMP  (cytosol_0)
   Genes: Aliivibrio_sp._A16_bc60__testmultiplegenomes.RAST.CDS.2528

14. ITP:cytidine 5'-phosphotransferase, EC 2.7.1.48
   ITP + Cytidine <=> CMP + H+ + IDP  (cytosol_0)
   Genes: Aliivibrio_sp._A16_bc60__testmultiplegenomes.RAST.CDS.2528

15. dUTP:cytidine 5'-phosphotransferase, EC 2.7.1.48
   dUTP + Cytidine <=> CMP + H+ + dUDP  (cytosol_0)
   Genes: Aliivibrio_sp._A16_bc60__testmultiplegenomes.RAST.CDS.2528

16. ATP dUDP phosphotransferase, EC 2.7.4.6
   ATP + dUDP <=> ADP + dUTP  (cytosol_0)
   Genes: Aliivibrio_sp._A16_bc60__testmultiplegenomes.RAST.CDS.1227

17. ATP dUMP phosphotransferase, EC 2.7.4.4, 2.7.4.9
   ATP + H+ + dUMP <=> ADP + dUDP  (cytosol_0)
   Genes: Aliivibrio_sp._A16_bc60__testmultiplegenomes.RAST.CDS.2510

18. dGTP:cytidine 5'-phosphotransferase, EC 2.7.1.48
   dGTP + Cytidine <=> CMP + H+ + dGDP  (cytosol_0)
   Genes: Aliivibrio_sp._A16_bc60__testmultiplegenomes.RAST.CDS.2528

19. ATP dTDP phosphotransferase, EC 2.7.4.6
   ATP + dTDP <=> ADP + TTP  (cytosol_0)
   Genes: Aliivibrio_sp._A16_bc60__testmultiplegenomes.RAST.CDS.1227

20. dTTP:cytidine 5'-phosphotransferase, EC 2.7.1.48
   TTP + Cytidine => CMP + H+ + dTDP  (cytosol_0)
   Genes: Aliivibrio_sp._A16_bc60__testmultiplegenomes.RAST.CDS.2528

21. ATP:dTMP phosphotransferase, EC 2.7.4.12, 2.7.4.13, 2.7.4.9
   ATP + H+ + dTMP <=> ADP + dTDP  (cytosol_0)
   Genes: Aliivibrio_sp._A16_bc60__testmultiplegenomes.RAST.CDS.2510

22. UTP:uridine 5'-phosphotransferase, EC 2.7.1.48
   UTP + Uridine => UDP + H+ + UMP  (cytosol_0)
   Genes: Aliivibrio_sp._A16_bc60__testmultiplegenomes.RAST.CDS.2528

23. Uridine phosphate alpha D ribosyltransferase, EC 2.4.2.2, 2.4.2.3
   Phosphate + Uridine <=> Uracil + Ribose 1-phosphate  (cytosol_0)
   Genes: Aliivibrio_sp._A16_bc60__testmultiplegenomes.RAST.CDS.2238

24. UMP diphosphate phospho alpha D ribosyltransferase, EC 2.4.2.9
   Uracil + PRPP => PPi + H+ + UMP  (cytosol_0)
   Genes: Aliivibrio_sp._A16_bc60__testmultiplegenomes.RAST.CDS.2719

25. deoxyuridine:orthophosphate 2-deoxy-D-ribosyltransferase, EC 2.4.2.1, 2.4.2.23, 2.4.2.3
   Phosphate + Deoxyuridine <=> Uracil + deoxyribose-1-phosphate  (cytosol_0)
   Genes: Aliivibrio_sp._A16_bc60__testmultiplegenomes.RAST.CDS.3548 or Aliivibrio_sp._A16_bc60__testmultiplegenomes.RAST.CDS.1113

26. thymidine phosphate deoxy alpha D ribosyltransferase, EC 2.4.2.2, 2.4.2.4
   Phosphate + Thymidine <=> Thymine + deoxyribose-1-phosphate  (cytosol_0)
   Genes: Aliivibrio_sp._A16_bc60__testmultiplegenomes.RAST.CDS.1111

27. GTP:uridine 5'-phosphotransferase, EC 2.7.1.48
   GTP + Uridine => GDP + H+ + UMP  (cytosol_0)
   Genes: Aliivibrio_sp._A16_bc60__testmultiplegenomes.RAST.CDS.2528

28. ATP:uridine 5'-phosphotransferase, EC 2.7.1.48
   ATP + Uridine => ADP + H+ + UMP  (cytosol_0)
   Genes: Aliivibrio_sp._A16_bc60__testmultiplegenomes.RAST.CDS.2528

29. dATP:cytidine 5'-phosphotransferase, EC 2.7.1.48
   dATP + Cytidine <=> CMP + H+ + dADP  (cytosol_0)
   Genes: Aliivibrio_sp._A16_bc60__testmultiplegenomes.RAST.CDS.2528

30. ATP CDP phosphotransferase, EC 2.7.4.6
   ATP + CDP <=> ADP + CTP  (cytosol_0)
   Genes: Aliivibrio_sp._A16_bc60__testmultiplegenomes.RAST.CDS.1227

31. 2 Deoxyuridine 5 triphosphate oxydized thioredoxin 2 oxidoreductase, EC 1.17.4.2
   CTP + trdrd => H2O + dCTP + trdox  (cytosol_0)
   Genes: Aliivibrio_sp._A16_bc60__testmultiplegenomes.RAST.CDS.2741

32. CTP diphosphohydrolase diphosphate forming, EC 3.6.1.-, 3.6.1.65, 3.6.1.8
   H2O + CTP => PPi + CMP + 2 H+  (cytosol_0)
   Genes: Aliivibrio_sp._A16_bc60__testmultiplegenomes.RAST.CDS.97

33. ATP 2 deoxy 5 hydroxymethylcytidine 5 diphosphate phosphotransferase, EC 2.7.4.6
   ATP + 2'-Deoxy-5-hydroxymethylcytidine-5'-diphosphate => ADP + 2'-Deoxy-5-hydroxymethylcytidine-5'-triphosphate  (cytosol_0)
   Genes: Aliivibrio_sp._A16_bc60__testmultiplegenomes.RAST.CDS.1227

34. 2'-Deoxycytidine 5'-monophosphate phosphohydrolase, EC 3.1.3.-, 3.1.3.5
   H2O + dCMP => Phosphate + Deoxycytidine  (cytosol_0)
   Genes: Aliivibrio_sp._A16_bc60__testmultiplegenomes.RAST.CDS.90 or (Aliivibrio_sp._A16_bc60__testmultiplegenomes.RAST.CDS.2217 or Aliivibrio_sp._A16_bc60__testmultiplegenomes.RAST.CDS.1399 or Aliivibrio_sp._A16_bc60__testmultiplegenomes.RAST.CDS.3541 or Aliivibrio_sp._A16_bc60__testmultiplegenomes.RAST.CDS.2125) or (Aliivibrio_sp._A16_bc60__testmultiplegenomes.RAST.CDS.666 or Aliivibrio_sp._A16_bc60__testmultiplegenomes.RAST.CDS.90)

35. Deoxycytidine aminohydrolase, EC 3.5.4.14, 3.5.4.5
   H2O + H+ + Deoxycytidine => NH3 + Deoxyuridine  (cytosol_0)
   Genes: Aliivibrio_sp._A16_bc60__testmultiplegenomes.RAST.CDS.2183

36. ATP:deoxyuridine 5'-phosphotransferase, EC 2.7.1.21
   ATP + Deoxyuridine => ADP + H+ + dUMP  (cytosol_0)
   Genes: Aliivibrio_sp._A16_bc60__testmultiplegenomes.RAST.CDS.2372

37. 2 Deoxyuridine 5 monophosphate phosphohydrolase, EC 3.1.3.5
   H2O + dUMP => Phosphate + Deoxyuridine  (cytosol_0)
   Genes: Aliivibrio_sp._A16_bc60__testmultiplegenomes.RAST.CDS.90 or Aliivibrio_sp._A16_bc60__testmultiplegenomes.RAST.CDS.90 or (Aliivibrio_sp._A16_bc60__testmultiplegenomes.RAST.CDS.3541 or Aliivibrio_sp._A16_bc60__testmultiplegenomes.RAST.CDS.1399 or Aliivibrio_sp._A16_bc60__testmultiplegenomes.RAST.CDS.2217 or Aliivibrio_sp._A16_bc60__testmultiplegenomes.RAST.CDS.2125) or (Aliivibrio_sp._A16_bc60__testmultiplegenomes.RAST.CDS.666 or Aliivibrio_sp._A16_bc60__testmultiplegenomes.RAST.CDS.90)

38. 5,10-Methylenetetrahydrofolate:dUMP C-methyltransferase, EC 2.1.1.45
   5-10-Methylenetetrahydrofolate + dUMP => dTMP + Dihydrofolate  (cytosol_0)
   Genes: Aliivibrio_sp._A16_bc60__testmultiplegenomes.RAST.CDS.145

39. Thymidylate 5'-phosphohydrolase, EC 3.1.3.35, 3.1.3.5
   H2O + dTMP => Phosphate + Thymidine  (cytosol_0)
   Genes: (Aliivibrio_sp._A16_bc60__testmultiplegenomes.RAST.CDS.666 or Aliivibrio_sp._A16_bc60__testmultiplegenomes.RAST.CDS.90) or (Aliivibrio_sp._A16_bc60__testmultiplegenomes.RAST.CDS.2125 or Aliivibrio_sp._A16_bc60__testmultiplegenomes.RAST.CDS.1399 or Aliivibrio_sp._A16_bc60__testmultiplegenomes.RAST.CDS.2217 or Aliivibrio_sp._A16_bc60__testmultiplegenomes.RAST.CDS.3541) or Aliivibrio_sp._A16_bc60__testmultiplegenomes.RAST.CDS.90

40. ATP:thymidine 5'-phosphotransferase, EC 2.7.1.21
   ATP + Thymidine => ADP + H+ + dTMP  (cytosol_0)
   Genes: Aliivibrio_sp._A16_bc60__testmultiplegenomes.RAST.CDS.2372

41. UDP glucose glucophosphohydrolase, EC 3.6.1.45, 3.6.1.8, 3.6.1.9
   H2O + UDP-glucose => 2 H+ + Glucose-1-phosphate + UMP  (cytosol_0)
   Genes: Aliivibrio_sp._A16_bc60__testmultiplegenomes.RAST.CDS.1399 or Aliivibrio_sp._A16_bc60__testmultiplegenomes.RAST.CDS.2125

42. dCMP aminohydrolase, EC 3.5.4.12
   H2O + H+ + dCMP => NH3 + dUMP  (cytosol_0)
   Genes: Aliivibrio_sp._A16_bc60__testmultiplegenomes.RAST.CDS.3330

43. Orotidine 5 phosphate diphosphate phospho alpha D ribosyl transferase, EC 2.4.2.10
   PRPP + Orotate => PPi + H+ + Orotidylic acid  (cytosol_0)
   Genes: Aliivibrio_sp._A16_bc60__testmultiplegenomes.RAST.CDS.717

44. orotidine 5 phosphate carboxy lyase UMP forming, EC 4.1.1.23
   H+ + Orotidylic acid => CO2 + UMP  (cytosol_0)
   Genes: Aliivibrio_sp._A16_bc60__testmultiplegenomes.RAST.CDS.2531

45. (S)-Dihydroorotate amidohydrolase, EC 3.5.2.3
   H2O + S-Dihydroorotate <=> H+ + N-Carbamoyl-L-aspartate  (cytosol_0)
   Genes: Aliivibrio_sp._A16_bc60__testmultiplegenomes.RAST.CDS.3558

46. 2',3'-Cyclic CMP 3'-nucleotidohydrolase, EC 3.1.4.16
   H2O + 2',3'-Cyclic CMP => H+ + 3'-CMP  (cytosol_0)
   Genes: Aliivibrio_sp._A16_bc60__testmultiplegenomes.RAST.CDS.2217 or Aliivibrio_sp._A16_bc60__testmultiplegenomes.RAST.CDS.946

47. Cytidine-5'-monophosphate phosphohydrolase, EC 3.1.3.5, 3.1.3.91
   H2O + CMP => Phosphate + Cytidine  (cytosol_0)
   Genes: (Aliivibrio_sp._A16_bc60__testmultiplegenomes.RAST.CDS.666 or Aliivibrio_sp._A16_bc60__testmultiplegenomes.RAST.CDS.90) or (Aliivibrio_sp._A16_bc60__testmultiplegenomes.RAST.CDS.2125 or Aliivibrio_sp._A16_bc60__testmultiplegenomes.RAST.CDS.3541 or Aliivibrio_sp._A16_bc60__testmultiplegenomes.RAST.CDS.1399 or Aliivibrio_sp._A16_bc60__testmultiplegenomes.RAST.CDS.2217) or Aliivibrio_sp._A16_bc60__testmultiplegenomes.RAST.CDS.90

48. GTP:cytidine 5'-phosphotransferase, EC 2.7.1.-, 2.7.1.48
   GTP + Cytidine => GDP + CMP + H+  (cytosol_0)
   Genes: Aliivibrio_sp._A16_bc60__testmultiplegenomes.RAST.CDS.2528

49. ATP:cytidine 5'-phosphotransferase, EC 2.7.1.-, 2.7.1.213, 2.7.1.48
   ATP + Cytidine => ADP + CMP + H+  (cytosol_0)
   Genes: Aliivibrio_sp._A16_bc60__testmultiplegenomes.RAST.CDS.2528

50. UTP:cytidine 5'-phosphotransferase, EC 2.7.1.48
   UTP + Cytidine => UDP + CMP + H+  (cytosol_0)
   Genes: Aliivibrio_sp._A16_bc60__testmultiplegenomes.RAST.CDS.2528

51. Cytidine aminohydrolase, EC 3.5.4.5
   H2O + H+ + Cytidine => NH3 + Uridine  (cytosol_0)
   Genes: Aliivibrio_sp._A16_bc60__testmultiplegenomes.RAST.CDS.2183

52. 2',3'-Cyclic UMP 3'-nucleotidohydrolase, EC 3.1.4.16
   H2O + 2',3'-Cyclic UMP => H+ + 3'-UMP  (cytosol_0)
   Genes: Aliivibrio_sp._A16_bc60__testmultiplegenomes.RAST.CDS.946 or Aliivibrio_sp._A16_bc60__testmultiplegenomes.RAST.CDS.2217

53. 5-Methylcytosine aminohydrolase, EC 3.5.4.1
   H2O + H+ + 5-Methylcytosine => NH3 + Thymine  (cytosol_0)
   Genes: Aliivibrio_sp._A16_bc60__testmultiplegenomes.RAST.CDS.1138

54. hydrogen carbonate L glutamine amido ligase ADP forming carbamate phosphorylating, EC 6.3.5.5
   H2O + 2 ATP + L-Glutamine + H2CO3 => 2 ADP + Phosphate + L-Glutamate + 2 H+ + Carbamoylphosphate  (cytosol_0)
   Genes: Aliivibrio_sp._A16_bc60__testmultiplegenomes.RAST.CDS.1080 and Aliivibrio_sp._A16_bc60__testmultiplegenomes.RAST.CDS.1079

55. Carbamoyl-phosphate:L-aspartate carbamoyltransferase, EC 2.1.3.2
   L-Aspartate + Carbamoylphosphate => Phosphate + H+ + N-Carbamoyl-L-aspartate  (cytosol_0)
   Genes: Aliivibrio_sp._A16_bc60__testmultiplegenomes.RAST.CDS.201 or Aliivibrio_sp._A16_bc60__testmultiplegenomes.RAST.CDS.202

56. Cytidine 5 monophosphate phosphoribohydrolase, EC 3.2.2.10
   H2O + CMP <=> ribose-5-phosphate + Cytosine  (cytosol_0)
   Genes: Aliivibrio_sp._A16_bc60__testmultiplegenomes.RAST.CDS.1204

57. Cytosine aminohydrolase, EC 3.5.4.1
   H2O + H+ + Cytosine => NH3 + Uracil  (cytosol_0)
   Genes: Aliivibrio_sp._A16_bc60__testmultiplegenomes.RAST.CDS.1138

58. 2 Deoxyuridine 5 diphosphate oxidized thioredoxin 2 oxidoreductase, EC 1.17.4.1
   UDP + trdrd => H2O + dUDP + trdox  (cytosol_0)
   Genes: Aliivibrio_sp._A16_bc60__testmultiplegenomes.RAST.CDS.1830 or Aliivibrio_sp._A16_bc60__testmultiplegenomes.RAST.CDS.1831

59. NADPH oxidized thioredoxin oxidoreductase, EC 1.6.4.5, 1.8.1.9
   NADP + trdrd => NADPH + H+ + trdox  (cytosol_0)
   Genes: Aliivibrio_sp._A16_bc60__testmultiplegenomes.RAST.CDS.1526

60. ATP UDP phosphotransferase, EC 2.7.4.6
   ATP + UDP <=> ADP + UTP  (cytosol_0)
   Genes: Aliivibrio_sp._A16_bc60__testmultiplegenomes.RAST.CDS.1227

61. Uridine triphosphate pyrophosphohydrolase, EC 3.6.1.19, 3.6.1.8
   H2O + UTP => PPi + 2 H+ + UMP  (cytosol_0)
   Genes: Aliivibrio_sp._A16_bc60__testmultiplegenomes.RAST.CDS.97

62. UTP L glutamine amido ligase ADP forming, EC 6.3.4.2
   H2O + ATP + L-Glutamine + UTP => ADP + Phosphate + L-Glutamate + CTP + 2 H+  (cytosol_0)
   Genes: Aliivibrio_sp._A16_bc60__testmultiplegenomes.RAST.CDS.96

63. 2 Deoxyuridine 5 triphosphate oxydized thioredoxin 2 oxidoreductase, EC 1.17.4.2
   UTP + trdrd => H2O + dUTP + trdox  (cytosol_0)
   Genes: Aliivibrio_sp._A16_bc60__testmultiplegenomes.RAST.CDS.2741

64. UTP:ammonia ligase(ADP-forming), EC 6.3.4.2
   ATP + NH3 + UTP => ADP + Phosphate + CTP + 2 H+  (cytosol_0)
   Genes: Aliivibrio_sp._A16_bc60__testmultiplegenomes.RAST.CDS.96